Nitrogen metabolism - Musa acuminata (dessert banana)
KEGG pathway mus00910
Organism: Musa acuminata (dessert banana) (Eukaryotes > Plants > Monocots > Banana family)
Genes are placed on KEGG's reference pathway by orthology. The organism may not use every step.
Class: Metabolism > Energy metabolism

Assimilatory nitrate reduction, nitrate => ammonia (module M00531, complete in this genome)
1. Nitrate => Nitrite. Nitrite + NAD+ + H2O <=> Nitrate + NADH + H+ (R00794, EC 1.7.1.1, 1.7.1.2). Catalysed by nitrate reductase (NAD(P)H): 103998006, 103977556, 103995477. Alternatively: Nitrite + NADP+ + H2O <=> Nitrate + NADPH + H+ (R00796, EC 1.7.1.2, 1.7.1.3). Catalysed by nitrate reductase (NAD(P)H): 103998006, 103977556, 103995477.
2. Nitrite => Ammonia. Ammonia + 2 H2O + 6 Oxidized ferredoxin <=> Nitrite + 6 Reduced ferredoxin + 6 H+ (R00790, EC 1.7.7.1). Catalysed by ferredoxin-nitrite reductase: 103997993.

Further reactions
Ammonia => L-Glutamine. ATP + L-Glutamate + Ammonia <=> ADP + Orthophosphate + L-Glutamine (R00253, EC 6.3.1.2). Catalysed by glutamine synthetase: 103990854, 103972884, 103985224, 103998224, 103977579, 103979305, 103998157, 103995811, 103977726.
L-Glutamine => L-Glutamate. 2 L-Glutamate + 2 Oxidized ferredoxin <=> L-Glutamine + 2-Oxoglutarate + 2 Reduced ferredoxin + 2 H+ (R00021, EC 1.4.7.1). Catalysed by glutamate synthase (ferredoxin): 103976157.
L-Glutamate <=> Ammonia. L-Glutamate + NAD+ + H2O <=> 2-Oxoglutarate + Ammonia + NADH + H+ (R00243, EC 1.4.1.3). Catalysed by glutamate dehydrogenase (NAD(P)+): 103975873, 103975692, 103983785.
L-Glutamate <=> Ammonia. L-Glutamate + NADP+ + H2O <=> 2-Oxoglutarate + Ammonia + NADPH + H+ (R00248, EC 1.4.1.3, 1.4.1.4). Catalysed by glutamate dehydrogenase (NAD(P)+): 103975873, 103975692, 103983785; glutamate dehydrogenase (NADP+): 103993783, 103972920.
L-Glutamine => L-Glutamate. 2 L-Glutamate + NAD+ <=> L-Glutamine + 2-Oxoglutarate + NADH + H+ (R00093, EC 1.4.1.14). Catalysed by glutamate synthase (NADH): 103980032, 103996064, 103992734.
CO2 => HCO3-. HCO3- + H+ <=> CO2 + H2O (R10092, EC 4.2.1.1). Catalysed by carbonic anhydrase: 103993053, 103997980, 103997140, 103989227, 103981468, 103979767, 103984022, 103986302; carbonic anhydrase: 103994515, 103969022, 103989825, 103977543, 103985028, 103984038, 103968362, 103976153, 103976523, 103974823.
HCO3- + Cyanate => Carbamate. Cyanate + H+ + HCO3- <=> CO2 + Carbamate (R03546, EC 4.2.1.104). Catalysed by cyanate lyase: 103970239.
Formamide => Ammonia + Formate. Formamide + H2O <=> Formate + Ammonia (R00524, EC 3.5.1.49). Catalysed by formamidase: 103990109.

Other genes on the map
103980761: high-affinity nitrate transporter 2.3-like [K02575]
103994512: high-affinity nitrate transporter 2.1-like [K02575]
103981339: high-affinity nitrate transporter 2.3-like [K02575]
103970189: high affinity nitrate transporter 2.4-like [K02575]
103997578: high affinity nitrate transporter 2.5-like [K02575]

Modules complete in this genome
Assimilatory nitrate reduction, nitrate => ammonia (M00531)
